Organism: Tumebacillus permanentifrigoris. Proteins placed by automatic annotation (unreviewed entries).

Member: UDP-N-acetylglucosamine diphosphorylase (EC 2.7.7.23); glucosamine-1-phosphate N-acetyltransferase (EC 2.3.1.157). Genes: glmU (C7459_11662, A0A316D512)
  N-acetyl-alpha-D-glucosamine 1-phosphate + UTP + H(+) = UDP-N-acetyl-alpha-D-glucosamine + diphosphate [RHEA:13509]
  alpha-D-glucosamine 1-phosphate + acetyl-CoA = N-acetyl-alpha-D-glucosamine 1-phosphate + CoA + H(+) [RHEA:13725]

Pathway: LPS lipid A biosynthesis (bacterial outer membrane biogenesis) in Tumebacillus permanentifrigoris.
